Organism: Arabidopsis thaliana
Source: MapMan bin assignment (Mercator4 X4, Ensembl Plants 39)

Genes assigned to this bin (2):
- FC1
- FC2

MapMan bin: Coenzyme metabolism > tetrapyrrol biosynthesis > heme synthesis and modification > ferrochelatase
Identifier: 7.12.5.1
Parent bin: Coenzyme metabolism > tetrapyrrol biosynthesis > heme synthesis and modification
